Pentose phosphate pathway in Flavobacterium aquariorum

Class: Carbohydrate degradation. Proteins placed by automatic annotation (unreviewed entries).

Sub-pathway: D-glyceraldehyde 3-phosphate and beta-D-fructose 6-phosphate from D-ribose 5-phosphate and D-xylulose 5-phosphate (non-oxidative stage)
Step 2 of 3: transaldolase (EC 2.2.1.2). Genes: fsa (DOS84_07525, A0A2W7U8Z2), fsa (DOS84_12660, A0A2W7UII5)
  D-sedoheptulose 7-phosphate + D-glyceraldehyde 3-phosphate = D-erythrose 4-phosphate + beta-D-fructose 6-phosphate [RHEA:17053]
